Organism: Atlantibacter hermannii ATCC 33651, genome GCF_008064855.1 (Gammaproteobacteria); 6 of 7 orthologous groups of one pathway present.

- SsuD, Pyrimidine monooxygenase RutA (COG2141; EC 1.14.99.46): FV157_RS05325 (WP_148051890.1, 334 aa), FV157_RS20055 (WP_148053023.1, 448 aa)
  (1) uracil + FMNH2 + NADH + O2 = (Z)-3-ureidoacrylate + FMN + NAD(+) + H2O + H(+). (2) thymine + FMNH2 + NADH + O2 = (Z)-2-methylureidoacrylate + FMN + NAD(+) + H2O + H(+)
- PncA, Ureidoacrylate amidohydrolase (COG1335; EC 3.5.1.110): FV157_RS08680 (WP_148052100.1, 180 aa), FV157_RS08895 (WP_002435279.1, 219 aa), FV157_RS16215 (WP_002462921.1, 188 aa), FV157_RS16825 (WP_043865243.1, 213 aa)
  (1) (Z)-3-ureidoacrylate + H2O + H(+) = (Z)-3-aminoacrylate + NH4(+) + CO2. (2) (Z)-2-methylureidoacrylate + H2O + H(+) = (Z)-2-methylaminoacrylate + NH4(+) + CO2
- RidA, Enamine deaminase RidA (COG0251; EC 3.5.99.10): FV157_RS10520 (WP_148052218.1, 128 aa), FV157_RS16510 (WP_002462845.1, 114 aa), FV157_RS17710 (WP_002435672.1, 129 aa), FV157_RS18045 (WP_043864707.1, 133 aa), FV157_RS18105 (WP_043864715.1, 127 aa), FV157_RS18175 (WP_148052840.1, 153 aa)
  (1) 2-iminobutanoate + H2O = 2-oxobutanoate + NH4(+). (2) 2-iminopropanoate + H2O = pyruvate + NH4(+)
- NfnB, Malonic semialdehyde reductase (COG0778; EC 1.1.1.298): FV157_RS15385 (WP_148052612.1, 240 aa), FV157_RS16840 (WP_148052720.1, 183 aa), FV157_RS18420 (WP_148052868.1, 214 aa)
  3-hydroxypropanoate + NADP(+) = 3-oxopropanoate + NADPH + H(+)
- YdfG, 3-hydroxy acid dehydrogenase (COG4221; 1.1.1.298;EC 1.1.1.381): FV157_RS17800 (WP_148052796.1, 249 aa)
  3-hydroxypropanoate + NADP(+) = 3-oxopropanoate + NADPH + H(+); L-allo-threonine + NADP(+) = aminoacetone + CO2 + NADPH
- UraA, Xanthine/uracil permease (COG2233): FV157_RS04260 (WP_002434494.1, 464 aa), FV157_RS04280 (WP_043865938.1, 484 aa), FV157_RS07820 (WP_148052042.1, 463 aa), FV157_RS13545 (WP_002463638.1, 428 aa)
Not found in this genome: RutF (COG1853)

Pathway or system: Pyrimidine degradation.
